Pathway: Homologous recombination - Mannheimia pernigra 17CN0883
KEGG pathway mpeg03440
Organism: Mannheimia pernigra 17CN0883 (Prokaryotes > Bacteria > other Gammaproteobacteria > Mannheimia)
The steps and any description are KEGG's general ones. This genome's genes are matched to them by orthology.
Class: Genetic Information Processing > Replication and repair

Homologous recombination (HR) is essential for the accurate repair of DNA double-strand breaks (DSBs), potentially lethal lesions. HR takes place in the late S-G2 phase of the cell cycle and involves the generation of a single-stranded region of DNA, followed by strand invasion, formation of a Holliday junction, DNA synthesis using the intact strand as a template, branch migration and resolution. It is investigated that RecA/Rad51 family proteins play a central role. The breast cancer susceptibility protein Brca2 and the RecQ helicase BLM (Bloom syndrome mutated) are tumor suppressors that maintain genome integrity, at least in part, through HR.

## Genes
recJ (HV560_07305): single-stranded-DNA-specific exonuclease RecJ [K07462; EC 3.1.-.-]
HV560_09575: single-stranded DNA-binding protein [K03111]
recF (HV560_09930): DNA replication/repair protein RecF [K03629]
recO (HV560_08400): DNA repair protein RecO [K03584]
recR (HV560_09920): recombination protein RecR [K06187]
recA (HV560_05375): recombinase RecA [K03553]
polA (HV560_08170): DNA polymerase I [K02335; EC 2.7.7.7]
ruvA (HV560_05450): Holliday junction branch migration protein RuvA [K03550]
ruvB (HV560_05445): Holliday junction branch migration DNA helicase RuvB [K03551; EC 5.6.2.4]
ruvC (HV560_04970): crossover junction endodeoxyribonuclease RuvC [K01159; EC 3.1.21.10]
recG (HV560_02410): ATP-dependent DNA helicase RecG [K03655; EC 5.6.2.4]
HV560_05900: putative DNA binding domain-containing protein [K03655; EC 5.6.2.4]
recB (HV560_09195): exodeoxyribonuclease V subunit beta [K03582; EC 3.1.11.5]
recC (HV560_01335): exodeoxyribonuclease V subunit gamma [K03583; EC 3.1.11.5]
recD (HV560_09705): exodeoxyribonuclease V subunit alpha [K03581; EC 3.1.11.5]
dnaE (HV560_05950): DNA polymerase III subunit alpha [K02337; EC 2.7.7.7]
dnaN (HV560_00010): DNA polymerase III subunit beta [K02338; EC 2.7.7.7]
dnaX (HV560_06195): DNA polymerase III subunit gamma/tau [K02343; EC 2.7.7.7]
holA (HV560_06665): DNA polymerase III subunit delta [K02340; EC 2.7.7.7]
HV560_03295: DNA polymerase III subunit delta' [K02341; EC 2.7.7.7]
dnaQ (HV560_10110): DNA polymerase III subunit epsilon [K02342; EC 2.7.7.7]
HV560_04290: DNA polymerase III subunit chi [K02339; EC 2.7.7.7]
HV560_04140: DNA polymerase III subunit psi [K02344; EC 2.7.7.7]
priA (HV560_09850): primosomal protein N' [K04066; EC 5.6.2.4]
priB (HV560_10125): primosomal replication protein N [K02686]
